Organism: Salinimonas marina. Proteins placed by automatic annotation (unreviewed entries).

Sub-pathway: (S)-tetrahydrodipicolinate from L-aspartate
Step 1 of 4: aspartate kinase (EC 2.7.2.4). Genes: lysC (IT774_13910, A0A7S9DWL7)
  L-aspartate + ATP = 4-phospho-L-aspartate + ADP [RHEA:23776]
Step 2 of 4: aspartate-semialdehyde dehydrogenase (EC 1.2.1.11). Genes: asd (IT774_06145, A0A7S9DZC8), asd (IT774_05905, A0A7S9HE73)
  L-aspartate 4-semialdehyde + phosphate + NADP(+) = 4-phospho-L-aspartate + NADPH + H(+) [RHEA:24284]
Step 3 of 4: 4-hydroxy-tetrahydrodipicolinate synthase (EC 4.3.3.7). Genes: dapA (IT774_07185, A0A7S9E057)
  L-aspartate 4-semialdehyde + pyruvate = (2S,4S)-4-hydroxy-2,3,4,5-tetrahydrodipicolinate + H2O + H(+) [RHEA:34171]
Step 4 of 4: 4-hydroxy-tetrahydrodipicolinate reductase (EC 1.17.1.8). Genes: dapB (IT774_10655, A0A7S9HCP3)
  (S)-2,3,4,5-tetrahydrodipicolinate + NADP(+) + H2O = (2S,4S)-4-hydroxy-2,3,4,5-tetrahydrodipicolinate + NADPH + H(+) [RHEA:35331]
  (S)-2,3,4,5-tetrahydrodipicolinate + NAD(+) + H2O = (2S,4S)-4-hydroxy-2,3,4,5-tetrahydrodipicolinate + NADH + H(+) [RHEA:35323]

Sub-pathway: LL-2,6-diaminopimelate from (S)-tetrahydrodipicolinate (succinylase route)
Step 1 of 3: 2,3,4,5-tetrahydropyridine-2,6-dicarboxylate N-succinyltransferase (EC 2.3.1.117). Genes: dapD (IT774_12755, A0A7S9DW23)
  (S)-2,3,4,5-tetrahydrodipicolinate + succinyl-CoA + H2O = (S)-2-succinylamino-6-oxoheptanedioate + CoA [RHEA:17325]
Step 3 of 3: succinyl-diaminopimelate desuccinylase (EC 3.5.1.18). Genes: dapE (IT774_10295, A0A7S9HCM4)
  N-succinyl-(2S,6S)-2,6-diaminopimelate + H2O = (2S,6S)-2,6-diaminopimelate + succinate [RHEA:22608]

Sub-pathway: DL-2,6-diaminopimelate from LL-2,6-diaminopimelate
Step 1 of 1: diaminopimelate epimerase (EC 5.1.1.7). Genes: dapF (IT774_00530, A0A7S9HDQ7)
  (2S,6S)-2,6-diaminopimelate = meso-2,6-diaminopimelate [RHEA:15393]

Sub-pathway: L-lysine from DL-2,6-diaminopimelate
Step 1 of 1: diaminopimelate decarboxylase (EC 4.1.1.20). Genes: lysA (IT774_00535, A0A7S9DXT8)
  meso-2,6-diaminopimelate + H(+) = L-lysine + CO2 [RHEA:15101]

Pathway: L-lysine biosynthesis via DAP pathway (amino-acid biosynthesis) in Salinimonas marina.
